A KEGG organism pathway
Organism: Methanimicrococcus hongohii (Prokaryotes > Archaea > Methanobacteriota > Methanimicrococcus)
Genes are placed on KEGG's reference pathway by orthology. The organism may not use every step.
Only part of this genome's gene assignments is listed here.

## Reaction sequence 1
Step 1: L-Glutamate => L-Glutamyl 5-phosphate. ATP + L-Glutamate <=> ADP + L-Glutamyl 5-phosphate (R00239, EC 2.7.2.11). Catalysed by glutamate 5-kinase: proB (MmiHf6_09100).
Step 2: L-Glutamyl 5-phosphate => L-Glutamate 5-semialdehyde. L-Glutamate 5-semialdehyde + Orthophosphate + NADP+ <=> L-Glutamyl 5-phosphate + NADPH + H+ (R03313, EC 1.2.1.41). Catalysed by glutamate-5-semialdehyde dehydrogenase: proA (MmiHf6_09110).
Step 3: L-Glutamate 5-semialdehyde <=> (S)-1-Pyrroline-5-carboxylate. L-Glutamate 5-semialdehyde <=> (S)-1-Pyrroline-5-carboxylate + H2O (R03314). Non-enzymatic.
Step 4: (S)-1-Pyrroline-5-carboxylate <=> L-Proline. L-Proline + NADP+ <=> (S)-1-Pyrroline-5-carboxylate + NADPH + H+ (R01251, EC 1.5.1.2). Catalysed by pyrroline-5-carboxylate reductase: proC_1 (MmiHf6_09090), proC_2 (MmiHf6_13280).

## Reaction sequence 2 (genes listed for only part of it)
Step 1: L-Arginine => Agmatine. L-Arginine <=> Agmatine + CO2 (R00566, EC 4.1.1.19). Catalysed by arginine decarboxylase: speA (MmiHf6_01380).
Step 2: Agmatine => Putrescine. Agmatine + H2O <=> Putrescine + Urea (R01157, EC 3.5.3.11). Catalysed by agmatinase: speB (MmiHf6_09370).
Step 3: New starting compound: S-Adenosyl-L-methionine => S-Adenosylmethioninamine. Reaction R00178.
Step 4: S-Adenosylmethioninamine + Putrescine => Spermidine. Reaction R01920.

## Further reactions
* (S)-1-Pyrroline-5-carboxylate <=> L-Proline. L-Proline + NAD+ <=> (S)-1-Pyrroline-5-carboxylate + NADH + H+ (R01248, EC 1.5.1.2). Catalysed by pyrroline-5-carboxylate reductase: proC_1, proC_2.
* L-1-Pyrroline-3-hydroxy-5-carboxylate => Hydroxyproline. Hydroxyproline + NAD+ <=> L-1-Pyrroline-3-hydroxy-5-carboxylate + NADH + H+ (R03291, EC 1.5.1.2). Catalysed by pyrroline-5-carboxylate reductase: proC_1, proC_2.
* L-1-Pyrroline-3-hydroxy-5-carboxylate => Hydroxyproline. Hydroxyproline + NADP+ <=> L-1-Pyrroline-3-hydroxy-5-carboxylate + NADPH + H+ (R03293, EC 1.5.1.2). Catalysed by pyrroline-5-carboxylate reductase: proC_1, proC_2.
* L-erythro-4-Hydroxyglutamate => (4R)-4-Hydroxy-2-oxoglutarate. L-erythro-4-Hydroxyglutamate + 2-Oxoglutarate <=> (4R)-4-Hydroxy-2-oxoglutarate + L-Glutamate (R05052, EC 2.6.1.1). Catalysed by aspartate aminotransferase: aspC_1 (MmiHf6_03360), aspC_2 (MmiHf6_07040).

The pathway described above: Arginine and proline metabolism - Methanimicrococcus hongohii
KEGG pathway mehf00330
Class: Metabolism > Amino acid metabolism

## Modules complete in this genome
* Proline biosynthesis, glutamate => proline (M00015)
